Pathway: Aminobenzoate degradation - Citrobacter pasteurii
KEGG pathway cpar00627
Organism: Citrobacter pasteurii (Prokaryotes > Bacteria > Enterobacteria > Citrobacter)
The steps and any description are KEGG's general ones. This genome's genes are matched to them by orthology.
Class: Metabolism > Xenobiotics biodegradation and metabolism

## Reactions
* Benzoyl phosphate => Benzoate. Benzoyl phosphate + H2O <=> Benzoate + Orthophosphate (R01421, EC 3.6.1.7). Catalysed by acylphosphatase: CUC49_04545.
* Phenol => 4-Hydroxybenzoate. 4-Hydroxybenzoate <=> Phenol + CO2 (R01238, EC 4.1.1.61). Catalysed by vanillate/4-hydroxybenzoate decarboxylase subunit C: CUC49_14160; flavin prenyltransferase: CUC49_12050, CUC49_14165; vanillate/4-hydroxybenzoate decarboxylase subunit D: CUC49_14155.
* 3-Hydroxy-5-oxohexanoate => 3-Hydroxy-5-oxohexanoyl-CoA. 3-Hydroxy-5-oxohexanoate + Acetyl-CoA <=> 3-Hydroxy-5-oxohexanoyl-CoA + Acetate (R07832, EC 2.8.3.8). Catalysed by acetate CoA/acetoacetate CoA-transferase alpha subunit: CUC49_11685; acetate CoA/acetoacetate CoA-transferase beta subunit: CUC49_11690; acetate CoA-transferase: CUC49_06595.
